Citrate cycle (TCA cycle) - Luteolibacter luteus
KEGG pathway luo00020
Organism: Luteolibacter luteus (Prokaryotes > Bacteria > Verrucomicrobiota > Luteolibacter)
The steps and any description are KEGG's general ones. This genome's genes are matched to them by orthology.
Class: Metabolism > Carbohydrate metabolism

[Citrate cycle (TCA cycle, Krebs cycle) (module M00009, complete in this genome)]
1. Acetyl-CoA + Oxaloacetate <=> Citrate. Citrate + CoA <=> Acetyl-CoA + H2O + Oxaloacetate (R00351, EC 2.3.3.1). Catalysed by citrate synthase: HHL09_10055.
2. Citrate <=> Isocitrate. Citrate <=> cis-Aconitate + H2O (R01325, EC 4.2.1.3). Catalysed by aconitate hydratase: HHL09_13730. Then: Isocitrate <=> cis-Aconitate + H2O (R01900, EC 4.2.1.3). Catalysed by aconitate hydratase: HHL09_13730. Alternatively: Citrate <=> Isocitrate (R01324, EC 4.2.1.3). Catalysed by aconitate hydratase: HHL09_13730.
3. Isocitrate => 2-Oxoglutarate. Isocitrate + NADP+ <=> Oxalosuccinate + NADPH + H+ (R01899, EC 1.1.1.42). Catalysed by isocitrate dehydrogenase: HHL09_03605. Then: Oxalosuccinate <=> 2-Oxoglutarate + CO2 (R00268, EC 1.1.1.42). Catalysed by isocitrate dehydrogenase: HHL09_03605. Alternatively: Isocitrate + NADP+ <=> 2-Oxoglutarate + CO2 + NADPH + H+ (R00267, EC 1.1.1.42). Catalysed by isocitrate dehydrogenase: HHL09_03605.
4. 2-Oxoglutarate + Enzyme N6-(lipoyl)lysine => [Dihydrolipoyllysine-residue succinyltransferase] S-succinyldihydrolipoyllysine. 2-Oxoglutarate + Thiamin diphosphate <=> 3-Carboxy-1-hydroxypropyl-ThPP + CO2 (R00621, EC 1.2.4.2). Catalysed by 2-oxoglutarate dehydrogenase E1 component: HHL09_22770. Then: 3-Carboxy-1-hydroxypropyl-ThPP + Enzyme N6-(lipoyl)lysine <=> [Dihydrolipoyllysine-residue succinyltransferase] S-succinyldihydrolipoyllysine + Thiamin diphosphate (R03316, EC 1.2.4.2). Catalysed by 2-oxoglutarate dehydrogenase E1 component: HHL09_22770. Alternatively: 2-Oxoglutarate + Enzyme N6-(lipoyl)lysine <=> [Dihydrolipoyllysine-residue succinyltransferase] S-succinyldihydrolipoyllysine + CO2 (R01700, EC 1.2.4.2). Catalysed by 2-oxoglutarate dehydrogenase E1 component: HHL09_22770.
5. [Dihydrolipoyllysine-residue succinyltransferase] S-succinyldihydrolipoyllysine <=> Succinyl-CoA + Enzyme N6-(dihydrolipoyl)lysine. Succinyl-CoA + Enzyme N6-(dihydrolipoyl)lysine <=> CoA + [Dihydrolipoyllysine-residue succinyltransferase] S-succinyldihydrolipoyllysine (R02570, EC 2.3.1.61). Catalysed by 2-oxoglutarate dehydrogenase E2 component (dihydrolipoamide succinyltransferase): sucB (HHL09_22775).
6. Enzyme N6-(dihydrolipoyl)lysine <=> Enzyme N6-(lipoyl)lysine. Enzyme N6-(dihydrolipoyl)lysine + NAD+ <=> Enzyme N6-(lipoyl)lysine + NADH + H+ (R07618, EC 1.8.1.4). Catalysed by dihydrolipoyl dehydrogenase: lpdA (HHL09_12925).
7. Succinyl-CoA <=> Succinate. ATP + Succinate + CoA <=> ADP + Orthophosphate + Succinyl-CoA (R00405, EC 6.2.1.5). Catalysed by succinyl-CoA synthetase alpha subunit: sucD (HHL09_03180); succinyl-CoA synthetase beta subunit: sucC (HHL09_03165).
8. Succinate <=> Fumarate. Quinone + Succinate <=> Hydroquinone + Fumarate (R02164, EC 1.3.5.1). Catalysed by succinate dehydrogenase flavoprotein subunit: HHL09_22350; succinate dehydrogenase iron-sulfur subunit: HHL09_21650; succinate dehydrogenase cytochrome b subunit: HHL09_22355.
9. Fumarate <=> (S)-Malate. (S)-Malate <=> Fumarate + H2O (R01082, EC 4.2.1.2). Catalysed by fumarate hydratase, class I: HHL09_05060; fumarate hydratase, class II: HHL09_05095.
10. (S)-Malate => Oxaloacetate. (S)-Malate + NAD+ <=> Oxaloacetate + NADH + H+ (R00342, EC 1.1.1.37). Catalysed by malate dehydrogenase: HHL09_22675. Alternatively: (S)-Malate + Quinone <=> Oxaloacetate + Hydroquinone (R00361, EC 1.1.5.4). Catalysed by malate dehydrogenase (quinone): HHL09_03185, mqo (HHL09_23105).

[Pyruvate oxidation, pyruvate => acetyl-CoA (module M00307, complete in this genome)]
1. Pyruvate + Thiamin diphosphate => 2-(alpha-Hydroxyethyl)thiamine diphosphate. Pyruvate + Thiamin diphosphate <=> 2-(alpha-Hydroxyethyl)thiamine diphosphate + CO2 (R00014, EC 1.2.4.1). Catalysed by pyruvate dehydrogenase E1 component subunit alpha: pdhA (HHL09_12700); pyruvate dehydrogenase E1 component subunit beta: HHL09_12695.
2. 2-(alpha-Hydroxyethyl)thiamine diphosphate + Enzyme N6-(lipoyl)lysine <=> [Dihydrolipoyllysine-residue acetyltransferase] S-acetyldihydrolipoyllysine + Thiamin diphosphate (R03270, EC 1.2.4.1). Catalysed by pyruvate dehydrogenase E1 component subunit alpha: pdhA; pyruvate dehydrogenase E1 component subunit beta: HHL09_12695.
3. [Dihydrolipoyllysine-residue acetyltransferase] S-acetyldihydrolipoyllysine <=> Acetyl-CoA + Enzyme N6-(dihydrolipoyl)lysine. Acetyl-CoA + Enzyme N6-(dihydrolipoyl)lysine <=> CoA + [Dihydrolipoyllysine-residue acetyltransferase] S-acetyldihydrolipoyllysine (R02569, EC 2.3.1.12). Catalysed by pyruvate dehydrogenase E2 component (dihydrolipoyllysine-residue acetyltransferase): HHL09_12680.
  Alternative to steps 1-3: Pyruvate => Acetyl-CoA. Pyruvate + CoA + NAD+ <=> Acetyl-CoA + CO2 + NADH + H+ (R00209, EC 1.2.1.104). Catalysed by pyruvate dehydrogenase E1 component subunit alpha: pdhA; pyruvate dehydrogenase E1 component subunit beta: HHL09_12695; dihydrolipoyl dehydrogenase: lpdA; pyruvate dehydrogenase E2 component (dihydrolipoyllysine-residue acetyltransferase): HHL09_12680.
4. Enzyme N6-(dihydrolipoyl)lysine <=> Enzyme N6-(lipoyl)lysine. Reaction R07618 (lpdA), as in step 6 of module M00009.

[Further reactions]
  Oxaloacetate => Phosphoenolpyruvate. ATP + Oxaloacetate <=> ADP + Phosphoenolpyruvate + CO2 (R00341, EC 4.1.1.49). Catalysed by phosphoenolpyruvate carboxykinase (ATP): pckA (HHL09_07850).
  Oxaloacetate => Phosphoenolpyruvate. GTP + Oxaloacetate <=> GDP + Phosphoenolpyruvate + CO2 (R00431, EC 4.1.1.32). Catalysed by phosphoenolpyruvate carboxykinase (GTP): HHL09_15625.
  Oxaloacetate => Phosphoenolpyruvate. ITP + Oxaloacetate <=> IDP + Phosphoenolpyruvate + CO2 (R00726, EC 4.1.1.32). Catalysed by phosphoenolpyruvate carboxykinase (GTP): HHL09_15625.
  Pyruvate => Oxaloacetate. ATP + Pyruvate + HCO3- <=> ADP + Orthophosphate + Oxaloacetate (R00344, EC 6.4.1.1). Catalysed by pyruvate carboxylase: HHL09_25750.

[Modules complete in this genome]
  Citrate cycle, first carbon oxidation, oxaloacetate => 2-oxoglutarate (M00010)
  Citrate cycle, second carbon oxidation, 2-oxoglutarate => oxaloacetate (M00011)
  Gluconeogenesis, oxaloacetate => fructose-6P (M00003)
  Citrate cycle (TCA cycle, Krebs cycle) (M00009)
  Pyruvate oxidation, pyruvate => acetyl-CoA (M00307)
